One subsystem of AGORA2 Blautia coccoides YL58, a genome-scale metabolic model of Blautia coccoides YL58, version 2.01: 6 reactions and 15 genes.

reaction | equation | compartment | EC | gene rule | PMID
glutamate racemase | D-Glutamate ⇌ L-glutamate | cytosol | 5.1.1.3 | ADH70_RS15670 | -
Glutamine Synthetase | ATP + L-glutamate + Ammonium → ADP + L-glutamine + H+ + phosphate | cytosol | 6.3.1.2 | (ADH70_RS13965 or ADH70_RS18690) or (ADH70_RS18790 or ADH70_RS20255) | -
glutaminase | L-glutamine + H2O → L-glutamate + Ammonium | cytosol | 1.4.1.13, 1.4.7.1, 3.5.1.2, 3.5.1.38, 4.3.3.6, 6.3.4.2, 6.3.5.2, 6.3.5.4, 6.3.5.5 | ADH70_RS08790 or ADH70_RS14575 | -
glutamate dehydrogenase (NAD) | L-glutamate + H2O + NAD+ → 2-Oxoglutarate + H+ + NADH + Ammonium | cytosol | 1.4.1.4 | ADH70_RS11315 | -
glutamate dehydrogenase (NADP) | L-glutamate + H2O + NADP+ ⇌ 2-Oxoglutarate + H+ + NADPH + Ammonium | cytosol | 1.4.1.4 | ADH70_RS11085 or ADH70_RS11315 | -
L-Glutamate:NADP+ oxidoreductase (transaminating) | 2 L-glutamate + NADP+ ⇌ 2-Oxoglutarate + L-glutamine + H+ + NADPH | cytosol | 1.4.1.13 | (ADH70_RS06090 or ADH70_RS18710 or ADH70_RS19265) and (ADH70_RS08490 or ADH70_RS20505 or ADH70_RS18715) | -

Subsystem: Glutamate metabolism